One carbon pool by folate - Quillaja saponaria (soapbark tree)
KEGG pathway qsa00670
Organism: Quillaja saponaria (soapbark tree) (Eukaryotes > Plants > Eudicots > Quillaja family)
Projected from a reference pathway through KEGG orthologs, so not all of it need apply to this organism.
Class: Metabolism > Metabolism of cofactors and vitamins

[C1-unit interconversion, prokaryotes (module M00140, partly present)]
1) Tetrahydrofolate <=> 5,10-Methylenetetrahydrofolate. 5,10-Methylenetetrahydrofolate + Glycine + H2O <=> Tetrahydrofolate + L-Serine (R00945, EC 2.1.2.1). Catalysed by glycine hydroxymethyltransferase: O6P43_034395, O6P43_023578, O6P43_023579, O6P43_025184, O6P43_002603, O6P43_019079, O6P43_012213, O6P43_019537, O6P43_019698, O6P43_031509, O6P43_015248, O6P43_015923, O6P43_033297.
2) 5,10-Methylenetetrahydrofolate <=> 5,10-Methenyltetrahydrofolate. Reaction R01220. No gene is listed for this step.
3) 5,10-Methenyltetrahydrofolate <=> 10-Formyltetrahydrofolate. Reaction R01655. No gene is listed for this step.
4) 10-Formyltetrahydrofolate <=> Tetrahydrofolate. Tetrahydrofolate + Formate + ATP <=> ADP + Orthophosphate + 10-Formyltetrahydrofolate (R00943, EC 6.3.4.3). Catalysed by formate--tetrahydrofolate ligase: O6P43_023748.

[Further reactions]
Tetrahydrofolate <=> 5,10-Methylenetetrahydrofolate. [Protein]-S8-aminomethyldihydrolipoyllysine + Tetrahydrofolate <=> Dihydrolipoylprotein + 5,10-Methylenetetrahydrofolate + Ammonia (R04125, EC 2.1.2.10). Catalysed by glycine cleavage system T protein (aminomethyltransferase): O6P43_006467, O6P43_011937.
5,10-Methylenetetrahydrofolate <=> Dihydrofolate. dUMP + 5,10-Methylenetetrahydrofolate <=> Dihydrofolate + dTMP (R02101, EC 2.1.1.45). Catalysed by dihydrofolate reductase / thymidylate synthase: O6P43_001881, O6P43_011576.
Dihydrofolate <=> Tetrahydrofolate. Tetrahydrofolate + NAD+ <=> Dihydrofolate + NADH + H+ (R00936, EC 1.5.1.3). Catalysed by dihydrofolate reductase / thymidylate synthase: O6P43_001881, O6P43_011576.
Dihydrofolate <=> Tetrahydrofolate. Tetrahydrofolate + NADP+ <=> Dihydrofolate + NADPH + H+ (R00939, EC 1.5.1.3). Catalysed by dihydrofolate reductase / thymidylate synthase: O6P43_001881, O6P43_011576.
5,10-Methylenetetrahydrofolate => 5-Methyltetrahydrofolate. 5-Methyltetrahydrofolate + NAD+ <=> 5,10-Methylenetetrahydrofolate + NADH + H+ (R07168, EC 1.5.1.54). Catalysed by methylenetetrahydrofolate reductase (NADH): O6P43_000003, O6P43_028041.
5,10-Methenyltetrahydrofolate => Folinic acid. Folinic acid <=> 5,10-Methenyltetrahydrofolate + H2O (R02300, EC 2.1.2.10). Catalysed by glycine cleavage system T protein (aminomethyltransferase): O6P43_006467, O6P43_011937.
Folinic acid => 5,10-Methenyltetrahydrofolate. ATP + Folinic acid + H+ <=> ADP + Orthophosphate + 5,10-Methenyltetrahydrofolate (R02301, EC 6.3.3.2). Catalysed by 5-formyltetrahydrofolate cyclo-ligase: O6P43_008081, O6P43_030930, O6P43_022775, O6P43_033089.
5,10-Methenyltetrahydrofolate => Tetrahydrofolate. 5'-Phosphoribosylglycinamide + 5,10-Methenyltetrahydrofolate + H2O <=> 5'-Phosphoribosyl-N-formylglycinamide + Tetrahydrofolate (R04326, EC 2.1.2.2). Catalysed by phosphoribosylglycinamide formyltransferase: O6P43_011987, O6P43_031311.
10-Formyltetrahydrofolate => Tetrahydrofolate. 10-Formyltetrahydrofolate + H2O <=> Formate + Tetrahydrofolate (R00944, EC 3.5.1.10). Catalysed by formyltetrahydrofolate deformylase: O6P43_034081.
10-Formyltetrahydrofolate => Tetrahydrofolate. L-Methionyl-tRNA + 10-Formyltetrahydrofolate <=> Tetrahydrofolate + N-Formylmethionyl-tRNA (R03940, EC 2.1.2.9). Catalysed by methionyl-tRNA formyltransferase: O6P43_005669.
10-Formyltetrahydrofolate <=> Tetrahydrofolate. 10-Formyltetrahydrofolate + 5'-Phosphoribosylglycinamide <=> Tetrahydrofolate + 5'-Phosphoribosyl-N-formylglycinamide (R04325, EC 2.1.2.2). Catalysed by phosphoribosylglycinamide formyltransferase: O6P43_011987, O6P43_031311.
10-Formyltetrahydrofolate <=> Tetrahydrofolate. 10-Formyltetrahydrofolate + 1-(5'-Phosphoribosyl)-5-amino-4-imidazolecarboxamide <=> Tetrahydrofolate + 1-(5'-Phosphoribosyl)-5-formamido-4-imidazolecarboxamide (R04560, EC 2.1.2.3). Catalysed by phosphoribosylaminoimidazolecarboxamide formyltransferase / IMP cyclohydrolase: O6P43_029733.
Folate => Tetrahydrofolate. Tetrahydrofolate + 2 NAD+ <=> Folate + 2 NADH + 2 H+ (R00937, EC 1.5.1.3). Catalysed by dihydrofolate reductase / thymidylate synthase: O6P43_001881, O6P43_011576.
Folate => Tetrahydrofolate. Tetrahydrofolate + 2 NADP+ <=> Folate + 2 NADPH + 2 H+ (R00940, EC 1.5.1.3). Catalysed by dihydrofolate reductase / thymidylate synthase: O6P43_001881, O6P43_011576.
Folate <=> Dihydrofolate. Dihydrofolate + NAD+ <=> Folate + NADH + H+ (R02235, EC 1.5.1.3). Catalysed by dihydrofolate reductase / thymidylate synthase: O6P43_001881, O6P43_011576.
Folate <=> Dihydrofolate. Dihydrofolate + NADP+ <=> Folate + NADPH + H+ (R02236, EC 1.5.1.3). Catalysed by dihydrofolate reductase / thymidylate synthase: O6P43_001881, O6P43_011576.

[Modules complete in this genome]
Betaine biosynthesis, choline => betaine (M00555)
Glycine cleavage system (M00621)
